MapMan bin: RNA biosynthesis > transcriptional regulation > C2C2 transcription factor superfamily > GATA trancription factor families
Species: Brassica rapa
Database: MapMan bin assignment (PLAZA 5.0)
Identifier: 15.5.1.3
Parent bin: RNA biosynthesis > transcriptional regulation > C2C2 transcription factor superfamily
Child terms with annotated genes: RNA biosynthesis > transcriptional regulation > C2C2 transcription factor superfamily > GATA trancription factor families > transcription factor (A/B-GATA) (44); RNA biosynthesis > transcriptional regulation > C2C2 transcription factor superfamily > GATA trancription factor families > transcription factor (C-GATA) (5); RNA biosynthesis > transcriptional regulation > C2C2 transcription factor superfamily > GATA trancription factor families > transcription factor (D-GATA) (4)

RNA biosynthesis > transcriptional regulation > C2C2 transcription factor superfamily > GATA trancription factor families > transcription factor (A/B-GATA) (44):
- BraA09t40229Z
- BraA08t34185Z
- BraA07t29597Z
- BraA04t18823Z
- BraA01t03796Z
- BraA02t05960Z
- BraA05t19488Z
- BraA09t36647Z
- BraA06t26566Z
- BraA01t00237Z
- BraA05t22100Z
- BraA03t15501Z
- BraA03t13344Z
- BraA01t00367Z
- BraA09t36247Z
- BraA03t15205Z
- BraA01t00214Z
- BraA10t43506Z
- BraA09t40710Z
- BraA01t01599Z
- BraA09t36834Z
- BraA06t23715Z
- BraA08t33632Z
- BraA03t13907Z
- BraA03t14723Z
- BraA01t02055Z
- BraA06t26635Z
- BraA04t16212Z
- BraA04t17712Z
- BraA01t01698Z
- BraA03t10623Z
- BraA03t14057Z
- BraA07t30156Z
- BraA09t39856Z
- BraA08t35444Z
- BraA03t13479Z
- BraA01t00513Z
- BraA02t08865Z
- BraA07t29464Z
- BraA06t26758Z
- BraA03t13146Z
- BraA09t41944Z
- BraA03t15383Z
- BraA07t28031Z

RNA biosynthesis > transcriptional regulation > C2C2 transcription factor superfamily > GATA trancription factor families > transcription factor (C-GATA) (5):
BraA01t01518Z BraA01t03484Z BraA03t14589Z BraA05t21644Z BraA08t32302Z

RNA biosynthesis > transcriptional regulation > C2C2 transcription factor superfamily > GATA trancription factor families > transcription factor (D-GATA) (4):
- BraA01t00908Z
- BraA09t37890Z
- BraA02t08101Z
- BraA06t27396Z
